Organism: Ectopseudomonas oleovorans. Proteins placed by automatic annotation (unreviewed entries).

Sub-pathway: carbamoyl phosphate from L-arginine
Step 1 of 2: arginine deiminase (EC 3.5.3.6). Genes: arcA (DBO86_18300, A0A2T5PJ09)
  L-arginine + H2O = L-citrulline + NH4(+) [RHEA:19597]

Pathway: L-arginine degradation via ADI pathway (amino-acid degradation) in Ectopseudomonas oleovorans.
